Lipid metabolism > lipid degradation > fatty acid degradation > auxiliary degradation activities > acyl-CoA thioesterase
Oryza brachyantha, MapMan bin assignment (PLAZA 5.0)

Identifier: 5.7.3.5.4
Parent bin: Lipid metabolism > lipid degradation > fatty acid degradation > auxiliary degradation activities

Genes assigned to this bin (3):
- LOC107304030 (acyl-acyl carrier protein thioesterase ATL4, chloroplastic-like)
- OB02G33980
- OB04G28070
